A KEGG organism pathway
Organism: Francisella halioticida (Prokaryotes > Bacteria > other Gammaproteobacteria > Francisella)
Derived from the reference map by orthology, which does not show that the pathway is active here.

Reaction sequence 1
Step 1: Oxaloacetate => Phosphoenolpyruvate. ATP + Oxaloacetate <=> ADP + Phosphoenolpyruvate + CO2 (R00341, EC 4.1.1.49). Catalysed by phosphoenolpyruvate carboxykinase (ATP): CDV26_08385.
Step 2: Phosphoenolpyruvate <=> 2-Phospho-D-glycerate. 2-Phospho-D-glycerate <=> Phosphoenolpyruvate + H2O (R00658, EC 4.2.1.11). Catalysed by enolase 1/2/3: CDV26_08850.
Step 3: 2-Phospho-D-glycerate <=> 3-Phospho-D-glycerate (R01518, EC 5.4.2.12). Catalysed by 2,3-bisphosphoglycerate-independent phosphoglycerate mutase: CDV26_05435.
Step 4: 3-Phospho-D-glycerate <=> 3-Phospho-D-glyceroyl phosphate. ATP + 3-Phospho-D-glycerate <=> ADP + 3-Phospho-D-glyceroyl phosphate (R01512, EC 2.7.2.3). Catalysed by phosphoglycerate kinase: pgk (CDV26_05575).
Step 5: 3-Phospho-D-glyceroyl phosphate <=> D-Glyceraldehyde 3-phosphate. D-Glyceraldehyde 3-phosphate + Orthophosphate + NAD+ <=> 3-Phospho-D-glyceroyl phosphate + NADH + H+ (R01061, EC 1.2.1.12). Catalysed by glyceraldehyde 3-phosphate dehydrogenase (phosphorylating): gap (CDV26_05570).
Step 6: D-Glyceraldehyde 3-phosphate <=> Glycerone phosphate (R01015, EC 5.3.1.1). Catalysed by triosephosphate isomerase (TIM): CDV26_10710.
Step 7: Glycerone phosphate + D-Glyceraldehyde 3-phosphate <=> D-Fructose 1,6-bisphosphate. D-Fructose 1,6-bisphosphate <=> Glycerone phosphate + D-Glyceraldehyde 3-phosphate (R01068, EC 4.1.2.13). Catalysed by fructose-bisphosphate aldolase, class II: CDV26_05585.
Step 8: D-Fructose 1,6-bisphosphate => D-Fructose 6-phosphate. D-Fructose 1,6-bisphosphate + H2O <=> D-Fructose 6-phosphate + Orthophosphate (R00762, EC 3.1.3.11). Catalysed by fructose-1,6-bisphosphatase II: glpX (CDV26_01830).

Reaction sequence 2
Step 1: Pyruvate + Thiamin diphosphate => 2-(alpha-Hydroxyethyl)thiamine diphosphate. Pyruvate + Thiamin diphosphate <=> 2-(alpha-Hydroxyethyl)thiamine diphosphate + CO2 (R00014, EC 1.2.4.1). Catalysed by pyruvate dehydrogenase E1 component: aceE (CDV26_02960).
Step 2: 2-(alpha-Hydroxyethyl)thiamine diphosphate + Enzyme N6-(lipoyl)lysine <=> [Dihydrolipoyllysine-residue acetyltransferase] S-acetyldihydrolipoyllysine + Thiamin diphosphate (R03270, EC 1.2.4.1). Catalysed by pyruvate dehydrogenase E1 component: aceE.
Step 3: [Dihydrolipoyllysine-residue acetyltransferase] S-acetyldihydrolipoyllysine <=> Acetyl-CoA + Enzyme N6-(dihydrolipoyl)lysine. Acetyl-CoA + Enzyme N6-(dihydrolipoyl)lysine <=> CoA + [Dihydrolipoyllysine-residue acetyltransferase] S-acetyldihydrolipoyllysine (R02569, EC 2.3.1.12). Catalysed by pyruvate dehydrogenase E2 component (dihydrolipoyllysine-residue acetyltransferase): aceF (CDV26_02965).
  Alternative to steps 1-3: Pyruvate => Acetyl-CoA. Pyruvate + CoA + NAD+ <=> Acetyl-CoA + CO2 + NADH + H+ (R00209, EC 1.2.1.104). Catalysed by pyruvate dehydrogenase E1 component: aceE; dihydrolipoyl dehydrogenase: lpdA (CDV26_02970); pyruvate dehydrogenase E2 component (dihydrolipoyllysine-residue acetyltransferase): aceF.
Step 4: Enzyme N6-(dihydrolipoyl)lysine <=> Enzyme N6-(lipoyl)lysine. Enzyme N6-(dihydrolipoyl)lysine + NAD+ <=> Enzyme N6-(lipoyl)lysine + NADH + H+ (R07618, EC 1.8.1.4). Catalysed by dihydrolipoyl dehydrogenase: lpdA.

Reaction sequence 3 (genes listed for only part of it)
Step 1: alpha-D-Glucose => alpha-D-Glucose 6-phosphate. ATP + alpha-D-Glucose <=> ADP + alpha-D-Glucose 6-phosphate (R01786, EC 2.7.1.2). Catalysed by glucokinase: glk (CDV26_09500); glucokinase: CDV26_07705, CDV26_08865, CDV26_08870.
Step 2: alpha-D-Glucose 6-phosphate <=> D-Fructose 6-phosphate (R13199, EC 5.3.1.9). Catalysed by glucose-6-phosphate isomerase: CDV26_06100.
Step 3: D-Fructose 6-phosphate => D-Fructose 1,6-bisphosphate. Reaction R00756 or R05805. No gene is listed for this step.
Step 4: D-Fructose 1,6-bisphosphate <=> Glycerone phosphate + D-Glyceraldehyde 3-phosphate. Reaction R01068 (CDV26_05585), as in step 7 of reaction sequence 1.
Step 5: Glycerone phosphate <=> D-Glyceraldehyde 3-phosphate. Reaction R01015 (CDV26_10710), as in step 6 of reaction sequence 1.
Step 6: D-Glyceraldehyde 3-phosphate <=> 3-Phospho-D-glyceroyl phosphate. Reaction R01061 (gap), as in step 5 of reaction sequence 1.
Step 7: 3-Phospho-D-glyceroyl phosphate <=> 3-Phospho-D-glycerate. Reaction R01512 (pgk), as in step 4 of reaction sequence 1.
Step 8: 3-Phospho-D-glycerate <=> 2-Phospho-D-glycerate. Reaction R01518 (CDV26_05435), as in step 3 of reaction sequence 1.
Step 9: 2-Phospho-D-glycerate <=> Phosphoenolpyruvate. Reaction R00658 (CDV26_08850), as in step 2 of reaction sequence 1.
Step 10: Phosphoenolpyruvate => Pyruvate. ATP + Pyruvate <=> ADP + Phosphoenolpyruvate (R00200, EC 2.7.1.40). Catalysed by pyruvate kinase: pyk (CDV26_05580).

Further reactions
  alpha-D-Glucose <=> beta-D-Glucose (R01602, EC 5.1.3.3). Catalysed by aldose 1-epimerase: CDV26_06750.
  beta-D-Glucose => beta-D-Glucose 6-phosphate. ATP + beta-D-Glucose <=> ADP + beta-D-Glucose 6-phosphate (R01600, EC 2.7.1.2). Catalysed by glucokinase: glk; glucokinase: CDV26_07705, CDV26_08865, CDV26_08870.
  alpha-D-Glucose 6-phosphate <=> beta-D-Glucose 6-phosphate (R02739, EC 5.3.1.9). Catalysed by glucose-6-phosphate isomerase: CDV26_06100.
  alpha-D-Glucose 6-phosphate <=> beta-D-Fructose 6-phosphate (R02740, EC 5.3.1.9). Catalysed by glucose-6-phosphate isomerase: CDV26_06100.
  Pyruvate <=> Phosphoenolpyruvate. ATP + Pyruvate + Orthophosphate <=> AMP + Phosphoenolpyruvate + Diphosphate (R00206, EC 2.7.9.1). Catalysed by pyruvate, orthophosphate dikinase: CDV26_00625.
  Acetate => Acetyl-CoA. ATP + Acetate + CoA <=> AMP + Diphosphate + Acetyl-CoA (R00235, EC 6.2.1.1). Catalysed by acetyl-CoA synthetase: acs (CDV26_07550).
  Ethanol <=> Acetaldehyde. Ethanol + NAD+ <=> Acetaldehyde + NADH + H+ (R00754, EC 1.1.1.1). Catalysed by S-(hydroxymethyl)glutathione dehydrogenase / alcohol dehydrogenase: CDV26_09765.
  D-Glucose 1-phosphate <=> alpha-D-Glucose 6-phosphate (R00959, EC 5.4.2.2). Catalysed by phosphoglucomutase: CDV26_08535.

Name of this pathway: Glycolysis / Gluconeogenesis - Francisella halioticida
KEGG pathway fha00010
Class: Metabolism > Carbohydrate metabolism

Glycolysis is the process of converting glucose into pyruvate and generating small amounts of ATP (energy) and NADH (reducing power). It is a central pathway that produces important precursor metabolites: six-carbon compounds of glucose-6P and fructose-6P and three-carbon compounds of glycerone-P, glyceraldehyde-3P, glycerate-3P, phosphoenolpyruvate, and pyruvate. Acetyl-CoA, another important precursor metabolite, is produced by oxidative decarboxylation of pyruvate. When the enzyme genes of this pathway are examined in completely sequenced genomes, the reaction steps of three-carbon compounds from glycerone-P to pyruvate form a conserved core module, which is found in almost all organisms and which sometimes contains operon structures in bacterial genomes. Gluconeogenesis is a synthesis pathway of glucose from noncarbohydrate precursors. It is essentially a reversal of glycolysis with minor variations of alternative paths.

Modules complete in this genome
  Glycolysis, core module involving three-carbon compounds (M00002)
  Gluconeogenesis, oxaloacetate => fructose-6P (M00003)
  Pyruvate oxidation, pyruvate => acetyl-CoA (M00307)
